Pseudomonas sp. R2-37-08W

Carbohydrate-active enzymes of this genome, by CAZy family (locus or protein name [GenBank protein]).
Taxonomy ID: 1173273
Lineage: cellular organisms; Bacteria; Pseudomonadati; Pseudomonadota; Gammaproteobacteria; Pseudomonadales; Pseudomonadaceae; Pseudomonas; unclassified Pseudomonas
Glycoside Hydrolases (GH) in 36 proteins; GlycosylTransferases (GT) in 38 proteins; Polysaccharide Lyases (PL) in 2 proteins; Carbohydrate Esterases (CE) in 4 proteins; Carbohydrate-Binding Modules (CBM) in 6 proteins

GH3 (2): C4J93_1612 [AZF09824.1]; C4J93_1490 [AZF09704.1]
GH13 (4): C4J93_2864 [AZF11061.1]; C4J93_3037 [AZF11233.1]; C4J93_2916 [AZF11112.1]; C4J93_3036 [AZF11232.1]
GH15 (1): C4J93_1966 [AZF10165.1]
GH17 (1): C4J93_1822 [AZF10034.1]
GH17+GT2 (1): C4J93_1296 [AZF09510.1]
GH19 (2): C4J93_1207 [AZF09421.1]; C4J93_1237 [AZF09451.1]
GH23 (5): C4J93_2169 (fragment) [AZF10367.1]; C4J93_4298 [AZF12466.1]; C4J93_1724 [AZF09936.1]; C4J93_1599 [AZF09811.1]; C4J93_3860 [AZF12041.1]
GH25 (1): C4J93_2212 (fragment) [AZF10410.1]
GH39 (1): C4J93_1956 [AZF10155.1]
GH50 (1): C4J93_1429 [AZF09643.1]
GH68 (1): C4J93_2213 [AZF10411.1]
GH73 (1): C4J93_3718 [AZF11899.1]
GH77 (1): C4J93_2915 [AZF11111.1]
GH102 (1): C4J93_0396 [AZF08624.1]
GH103 (2): C4J93_4664 [AZF12824.1]; C4J93_4657 [AZF12817.1]
GH186 (2): C4J93_0388 [AZF08616.1]; C4J93_1256 [AZF09470.1]
GHnc (5): C4J93_2084 [AZF10282.1]; C4J93_2034 [AZF10233.1]; C4J93_2465 [AZF10663.1]; C4J93_3963 [AZF12143.1]; C4J93_4663 [AZF12823.1]
GT2 (9): C4J93_0446 [AZF08674.1]; C4J93_2773 [AZF10971.1]; C4J93_0167 [AZF08398.1]; C4J93_0389 [AZF08617.1]; C4J93_1011 [AZF09225.1]; C4J93_1696 [AZF09908.1]; C4J93_2922 [AZF11118.1]; C4J93_1960 [AZF10159.1]; C4J93_0492 [AZF08720.1]
GT4 (9): C4J93_0491 [AZF08719.1]; C4J93_1957 [AZF10156.1]; C4J93_1698 (fragment) [AZF09910.1]; C4J93_4431 [AZF12598.1]; C4J93_0481 [AZF08709.1]; C4J93_1699 (fragment) [AZF09911.1]; C4J93_1954 [AZF10153.1]; C4J93_4198 [AZF12368.1]; C4J93_1955 [AZF10154.1]
GT5 (1): C4J93_2913 [AZF11109.1]
GT9 (2): C4J93_0479 [AZF08707.1]; C4J93_0480 [AZF08708.1]
GT19 (1): C4J93_1386 [AZF09600.1]
GT28 (1): C4J93_0972 [AZF09186.1]
GT30 (1): C4J93_0502 [AZF08730.1]
GT35 (1): C4J93_0366 [AZF08594.1]
GT51 (4): C4J93_5043 [AZF13193.1]; C4J93_0643 [AZF08869.1]; C4J93_4497 [AZF12659.1]; C4J93_4953 [AZF13103.1]
GT83 (2): C4J93_3387 [AZF11578.1]; C4J93_2776 [AZF10974.1]
GT104 (1): C4J93_1748 [AZF09960.1]
GT119 (2): C4J93_0971 [AZF09185.1]; C4J93_4665 [AZF12825.1]
GT121 (1): C4J93_0493 [AZF08721.1]
GTnc (2): C4J93_2330 [AZF10528.1]; C4J93_0229 (fragment) [AZF08459.1]
PL5 (1): C4J93_1004 [AZF09218.1]
PL7 (1): C4J93_0408 [AZF08636.1]
CE4 (1): C4J93_3635 [AZF11816.1]
CE4+GH153 (1): C4J93_0166 [AZF08397.1]
CE9 (1): C4J93_4291 [AZF12459.1]
CE11 (1): C4J93_0978 [AZF09192.1]
CBM48+GH13 (3): C4J93_2918 [AZF11114.1]; C4J93_2914 [AZF11110.1]; C4J93_3035 [AZF11231.1]
CBM50 (3): C4J93_0533 [AZF08761.1]; C4J93_1405 [AZF09619.1]; C4J93_0289 [AZF08519.1]